Taurine and hypotaurine metabolism - Sphingobacterium faecium
KEGG pathway sfae00430
Organism: Sphingobacterium faecium (Prokaryotes > Bacteria > Bacteroidota > Sphingobacterium)
Genes are placed on KEGG's reference pathway by orthology. The organism may not use every step.
Class: Metabolism > Metabolism of other amino acids

[Reactions]
- Taurine => 5-L-Glutamyl-taurine. (5-L-Glutamyl)-peptide + Taurine <=> Peptide + 5-L-Glutamyl-taurine (R01687, EC 2.3.2.2). Catalysed by gamma-glutamyltranspeptidase / glutathione hydrolase: ggt (MUK51_16930).
- L-Alanine <=> Pyruvate. L-Alanine + NAD+ + H2O <=> Pyruvate + Ammonia + NADH + H+ (R00396, EC 1.4.1.1). Catalysed by alanine dehydrogenase: MUK51_17290.
